One subsystem of Path2Models BMID000000140799, a genome-scale metabolic model of Arabidopsis thaliana: 43 reactions and 90 genes.
The model assigns no subsystems; reactions are grouped by the KEGG pathway of their KEGG reaction, so a group may be only a fragment of its pathway. Arrows are two-way because the pipeline did not curate directions.

- ATP + L-aspartate(1-) <-> 4-phosphonato-L-aspartic acid(2-) + ADP in the intracellular. ATP:L-aspartate 4-phosphotransferase (EC 2.7.2.4), encoded by AK-HSDH I [AT1G31230] or AK3 [AT3G02020] or AK-HSDH II [AT4G19710] or AK-LYS1 [AT5G13280] or CARAB-AK-LYS [AT5G14060].
- H(+) + 4-phosphonato-L-aspartic acid(2-) + NADPH <-> L-aspartate 4-semialdehyde + NADP(+) + phosphate in the intracellular. L-Aspartate-4-semialdehyde:NADP+ oxidoreductase (phosphorylating) (EC 1.2.1.11), encoded by AT1G14810.
- H(+) + NADH(2-) + L-aspartate 4-semialdehyde <-> L-homoserine zwitterion + NAD(+) in the intracellular. L-Homoserine:NAD+ oxidoreductase (EC 1.1.1.3), encoded by AK-HSDH I [AT1G31230] or AK-HSDH II [AT4G19710].
- H(+) + L-aspartate 4-semialdehyde + NADPH <-> L-homoserine zwitterion + NADP(+) in the intracellular. L-homoserine:NADP+ oxidoreductase (EC 1.1.1.3), encoded by AK-HSDH I [AT1G31230] or AK-HSDH II [AT4G19710].
- H(+) + NADH(2-) + 3-mercaptopyruvate <-> NAD(+) + 3-Mercaptolactate in the intracellular. 3-Mercaptolactate:NAD+ oxidoreductase (EC 1.1.1.27), encoded by AT4G17260.
- H2O + 5-(methylsulfanyl)-2,3-dioxopentyl phosphate(2-) <-> S-methyl-5-thio-D-ribulose 1-phosphate(2-) in the intracellular. S-methyl-5-thio-D-ribulose-1-phosphate hydro-lyase (EC 4.2.1.109), encoded by AT5G53850.
- S-methyl-5-thio-alpha-D-ribose 1-phosphate(2-) <-> S-methyl-5-thio-D-ribulose 1-phosphate(2-) in the intracellular. 5-Methylthio-5-deoxy-D-ribose-1-phosphate ketol-isomerase (EC 5.3.1.23), encoded by AT2G05830.
- H(+) + S-methyl-5-thio-alpha-D-ribose 1-phosphate(2-) + ADP <-> ATP + 5-S-methyl-5-thio-alpha-D-ribofuranose in the intracellular. ATP:S5-methyl-5-thio-D-ribose 1-phosphotransferase (EC 2.7.1.100), encoded by MTK [AT1G49820].
- adenine + 5-S-methyl-5-thio-alpha-D-ribofuranose <-> 5'-S-methyl-5'-thioadenosine + H2O in the intracellular. Methylthioadenosine methylthioribohydrolase (EC 3.2.2.16, 3.2.2.9), encoded by AT4G34840 or MTN1 [AT4G38800].
- H(+) + 1-aminocyclopropanecarboxylic acid zwitterion + 5'-S-methyl-5'-thioadenosine <-> S-adenosyl-L-methionine in the intracellular. S-adenosyl-L-methionine methylthioadenosine-lyase (1-aminocyclopropane-1-carboxylate-forming) (EC 4.4.1.14), encoded by ACS2 [AT1G01480] or ACS4 [AT2G22810] or ACS9 [AT3G49700] or ACS1 [AT3G61510] or ACS11 [AT4G08040] or ACS6 [AT4G11280] or ACS7 [AT4G26200] or ACS8 [AT4G37770] or ACS5 [AT5G65800].
- H(+) + S-adenosyl-L-methionine <-> CO(2) + S-adenosylmethioninaminium in the intracellular. S-adenosyl-L-methionine carboxy-lyase [(5-deoxy-5-adenosyl)(3-aminopropyl)methylsulfonium-forming] (EC 4.1.1.50), encoded by SAMDC [AT3G02470] or AT3G25570 or AT5G15950 or BUD2 [AT5G18930].
- H(+) + spermidine(3+) + 5'-S-methyl-5'-thioadenosine <-> putrescine + S-adenosylmethioninaminium in the intracellular. S-adenosylmethioninamine:putrescine 3-aminopropyltransferase (EC 2.5.1.16), encoded by SPDS1 [AT1G23820] or SPDS2 [AT1G70310] or ACL5 [AT5G19530] or SPDS3 [AT5G53120].
- H(+) + 5'-S-methyl-5'-thioadenosine + spermine(4+) <-> spermidine(3+) + S-adenosylmethioninaminium in the intracellular. S-adenosylmethioninamine:spermidine 3-aminopropyltransferase (EC 2.5.1.16, 2.5.1.22), encoded by SPDS1 [AT1G23820] or SPDS2 [AT1G70310] or ACL5 [AT5G19530] or SPDS3 [AT5G53120].
- CO(2) + 2 H2O + L-dehydroascorbate + hydrogen cyanide + ethene <-> 1-aminocyclopropanecarboxylic acid zwitterion + ascorbate + dioxygen in the intracellular. 1-aminocyclopropane-1-carboxylate oxygenase (ethylene-forming) (EC 1.14.17.4), encoded by EFE [AT1G05010] or AT1G12010 or ACO2 [AT1G62380] or AT1G77330 or ACO1 [AT2G19590].
- H(+) + 4-methylthio-2-oxobutanoate + formate <-> dioxygen + 1,2-dihydroxy-3-keto-5-methylthiopentene in the intracellular. 1,2-dihydroxy-5-(methylthio)pent-1-en-3-one:oxygen oxidoreductase (formate-forming) (EC 1.13.11.54), encoded by ARD3 [AT2G26400] or ATARD2 [AT4G14710] or ARD1 [AT4G14716] or ARD4 [AT5G43850].
- H(+) + dioxygen + 1,2-dihydroxy-3-keto-5-methylthiopentene <-> H(+) + 3-(methylthio)propionate + carbon monoxide(1+) + formate in the intracellular. 1,2-dihydroxy-5-(methylthio)pent-1-en-3-one:oxygen oxidoreductase (formate- and CO-forming) (EC 1.13.11.53), encoded by ARD3 [AT2G26400] or ATARD2 [AT4G14710] or ARD1 [AT4G14716] or ARD4 [AT5G43850].
- H2O + 5-(methylsulfanyl)-2,3-dioxopentyl phosphate(2-) <-> H(+) + 1,2-dihydroxy-3-keto-5-methylthiopentene + phosphate in the intracellular. 2-hydroxy-5-(methylthio)-3-oxopent-1-enyl phosphate phosphohydrolase (EC 3.1.3.77, 3.1.3.87), encoded by AT5G53850.
- H2O + dioxygen + L-methionine zwitterion <-> NH4(+) + hydrogen peroxide + 4-methylthio-2-oxobutanoate in the intracellular. L-Methionine:oxygen oxidoreductase (deaminating) (EC 1.4.3.2), encoded by TAT3 [AT2G24850] or AT4G23590 or CORI3 [AT4G23600] or AT4G28410 or AT4G28420 or AT5G36160 or TAT7 [AT5G53970].
- 4-methylthio-2-oxobutanoate + L-glutamate <-> 2-oxoglutarate + L-methionine zwitterion in the intracellular. R07396 (EC 2.6.1.2, 2.6.1.42, 2.6.1.5, 2.6.1.57, 2.6.1.6, 2.6.1.73), encoded by TAT3 [AT2G24850] or AT4G23590 or CORI3 [AT4G23600] or AT4G28410 or AT4G28420 or AT5G36160 or TAT7 [AT5G53970].
- 2-oxoglutarate + L-cysteate(1-) <-> 3-sulfonatopyruvate(2-) + L-glutamate in the intracellular. L-cysteate:2-oxoglutarate aminotransferase (EC 2.6.1.1), encoded by ASP4 [AT1G62800] or ASP1 [AT2G30970] or ASP5 [AT4G31990] or ASP3 [AT5G11520] or ASP2 [AT5G19550].
- 2-oxoglutarate + 3-sulfino-L-alanine <-> 3-sulfinyl-pyruvate + L-glutamate in the intracellular. 3-sulfino-L-alanine:2-oxoglutarate aminotransferase (EC 2.6.1.-, 2.6.1.1), encoded by ASP4 [AT1G62800] or ASP1 [AT2G30970] or ASP5 [AT4G31990] or ASP3 [AT5G11520] or ASP2 [AT5G19550].
- 2-oxoglutarate + L-cysteine zwitterion <-> 3-mercaptopyruvate + L-glutamate in the intracellular. L-Cysteine:2-oxoglutarate aminotransferase (EC 2.6.1.1, 2.6.1.3), encoded by ASP4 [AT1G62800] or ASP1 [AT2G30970] or ASP5 [AT4G31990] or ASP3 [AT5G11520] or ASP2 [AT5G19550].
- pyruvate + trioxidosulfanidosulfate(1-) <-> 3-mercaptopyruvate + HSO(3)(-) in the intracellular. 3-Mercaptopyruvate:cyanide sulfurtransferase (EC 2.8.1.2), encoded by RDH2 [AT1G16460] or MST1 [AT1G79230].
- 2-oxoglutarate + L-cysteine zwitterion <-> 3-mercaptopyruvate + glutamate(1-) in the intracellular. L-cysteine:2-oxoglutarate aminotransferase (EC 2.6.1.1), encoded by ASP4 [AT1G62800] or ASP1 [AT2G30970] or ASP5 [AT4G31990] or ASP3 [AT5G11520] or ASP2 [AT5G19550].
- H(+) + thioredoxin + trioxidosulfanidosulfate(1-) + O-acetyl-L-homoserine zwitterion <-> homocysteine zwitterion + thioredoxin disulfide + acetate + HSO(3)(-) in the intracellular. O-acetyl-L-homoserine acetate-lyase (L-homocysteine forming) (EC 2.5.1.49), encoded by AT1G33320 or MTO1 [AT3G01120].
- acetate + L-cysteine zwitterion <-> O-acetyl-L-serine zwitterion + hydrogen sulfide in the intracellular. O3-acetyl-L-serine:hydrogen-sulfide 2-amino-2-carboxyethyltransferase (EC 2.5.1.47, 2.5.1.49, 2.5.1.65, 4.2.99.8), encoded by AT1G55880 or OASB [AT2G43750] or CS26 [AT3G03630] or CYSD1 [AT3G04940] or OASA2 [AT3G22460] or OASC [AT3G59760] or CYSC1 [AT3G61440] or OASA1 [AT4G14880] or CYSD2 [AT5G28020] or DES1 [AT5G28030].
- CoA + O-acetyl-L-serine zwitterion <-> acetyl-CoA(4-) + L-serine in the intracellular. acetyl-CoA:L-serine O-acetyltransferase (EC 2.3.1.30), encoded by SERAT2;1 [AT1G55920] or ATSERAT3;1 [AT2G17640] or SERAT2;2 [AT3G13110] or SERAT3;2 [AT4G35640] or SERAT1;1 [AT5G56760].
- O-succinyl-L-homoserinate(1-) + hydrogen sulfide <-> homocysteine zwitterion + succinate(2-) in the intracellular. O4-succinyl-L-homoserine:hydrogen sulfide S-(3-amino-3-carboxypropyl)transferase (EC 2.5.1.-, 2.5.1.48, 4.2.99.9), encoded by AT1G33320 or MTO1 [AT3G01120].
- H2O + L-cystathionine dizwitterion <-> homocysteine zwitterion + NH4(+) + pyruvate in the intracellular. L-cystathionine L-homocysteine-lyase (deaminating; pyruvate-forming) (EC 4.4.1.8), encoded by CBL [AT3G57050].
- homocysteine zwitterion + 5-methyltetrahydropteroyltri-L-glutamate(4-) <-> tetrahydropteroyltri-L-glutamate(4-) + L-methionine zwitterion in the intracellular. 5-Methyltetrahydropteroyltri-L-glutamate:L-homocysteine S-methyltransferase (EC 2.1.1.14), encoded by MS2 [AT3G03780] or ATMS1 [AT5G17920] or MS3 [AT5G20980] or HMT3 [AT3G22740] or HMT-1 [AT3G25900] or HMT2 [AT3G63250].
- H2O + ATP + L-methionine zwitterion <-> diphosphate(3-) + S-adenosyl-L-methionine + phosphate in the intracellular. ATP:L-methionine S-adenosyltransferase (EC 2.5.1.6), encoded by SAM1 [AT1G02500] or MAT3 [AT2G36880] or MTO3 [AT3G17390] or SAM-2 [AT4G01850].
- H(+) + a DNA 5-methylcytosine + S-adenosyl-L-homocysteine <-> DNA-Cytosines + S-adenosyl-L-methionine in the intracellular. S-Adenosyl-L-methionine:DNA (cytosine-5-)-methyltransferase (EC 2.1.1.37), encoded by CMT3 [AT1G69770] or CMT1 [AT1G80740] or AT4G08990 or MEE57 [AT4G13610] or DMT2 [AT4G14140] or CMT2 [AT4G19020] or MET1 [AT5G49160].
- H(+) + S-adenosyl-L-homocysteine + L-methionine zwitterion <-> homocysteine zwitterion + S-adenosyl-L-methionine in the intracellular. S-Adenosyl-L-methionine:L-homocysteine S-methyltransferase (EC 2.1.1.-, 2.1.1.10), encoded by HMT3 [AT3G22740] or HMT-1 [AT3G25900] or HMT2 [AT3G63250] or MS2 [AT3G03780] or ATMS1 [AT5G17920] or MS3 [AT5G20980].
- S-adenosyl-L-homocysteine + H2O <-> homocysteine zwitterion + adenosine in the intracellular. S-Adenosyl-L-homocysteine hydrolase (EC 3.3.1.1), encoded by SAHH2 [AT3G23810] or HOG1 [AT4G13940].
- L-methionine zwitterion + (6S)-5,6,7,8-tetrahydrofolate <-> homocysteine zwitterion + 5-methyltetrahydrofolate(2-) in the intracellular. 5-Methyltetrahydrofolate:L-homocysteine S-methyltransferase (EC 2.1.1.13, 2.1.1.14), encoded by MS2 [AT3G03780] or HMT3 [AT3G22740] or HMT-1 [AT3G25900] or HMT2 [AT3G63250] or ATMS1 [AT5G17920] or MS3 [AT5G20980].
- homocysteine zwitterion + betaine <-> N,N-dimethylglycine zwitterion + L-methionine zwitterion in the intracellular. Trimethylaminoacetate:L-homosysteine S-methyltransferase (EC 2.1.1.5), encoded by MS2 [AT3G03780] or HMT3 [AT3G22740] or HMT-1 [AT3G25900] or HMT2 [AT3G63250] or ATMS1 [AT5G17920] or MS3 [AT5G20980].
- H2O + L-methionine zwitterion <-> NH4(+) + 2-oxobutanoate + methanethiol in the intracellular. L-methionine methanethiol-lyase (deaminating;2-oxobutanoate-forming) (EC 4.4.1.11), encoded by MGL [AT1G64660].
- H(+) + H2O + O-succinyl-L-homoserinate(1-) <-> 2 H(+) + NH4(+) + 2-oxobutanoate + succinate(2-) in the intracellular. O-Succinyl-L-homoserine succinate-lyase (deaminating; 2-oxobutanoate-forming) (EC 2.5.1.48, 4.2.99.9), encoded by AT1G33320 or MTO1 [AT3G01120].
- H2O + L-cystine zwitterion <-> NH4(+) + pyruvate + 3-disulfanyl-L-alanine zwitterion in the intracellular. L-Cystine L-Cysteine-lyase (deaminating) (EC 4.4.1.1, 4.4.1.8), encoded by CBL [AT3G57050].
- H2O + L-cysteine zwitterion <-> H(+) + NH4(+) + pyruvate + hydrogen sulfide in the intracellular. L-Cysteine hydrogen-sulfide-lyase (deaminating; pyruvate-forming) (EC 4.1.99.1, 4.4.1.1, 4.4.1.8), encoded by CBL [AT3G57050].
- O-acetyl-L-homoserine zwitterion + hydrogen sulfide <-> homocysteine zwitterion + acetate in the intracellular. O-acetyl-L-homoserine:hydrogen sulfide S-(3-amino-3-carboxypropyl)transferase (EC 2.5.1.49, 4.2.99.10, 4.2.99.8), encoded by AT1G33320 or MTO1 [AT3G01120].
- H(+) + acetate + L-cystathionine dizwitterion <-> L-cysteine zwitterion + O-acetyl-L-homoserine zwitterion in the intracellular. O-Acetyl-L-homoserine succinate-lyase (adding cysteine) (EC 2.5.1.48, 2.5.1.49, 4.2.99.9), encoded by AT1G33320 or MTO1 [AT3G01120].
- H(+) + succinate(2-) + L-cystathionine dizwitterion <-> L-cysteine zwitterion + O-succinyl-L-homoserinate(1-) in the intracellular. O-Succinyl-L-homoserine succinate-lyase (adding cysteine) (EC 2.5.1.48, 4.2.99.9), encoded by AT1G33320 or MTO1 [AT3G01120].

Genes: AK-HSDH I, AK3, AK-HSDH II, AK-LYS1, CARAB-AK-LYS, AT1G14810, EFE, AT1G12010, ACO2, AT1G77330, ACO1, ACS2, ACS4, ACS9, ACS1, ACS11, ACS6, ACS7, ACS8, ACS5, TAT3, AT4G23590, CORI3, AT4G28410, AT4G28420, AT5G36160, TAT7, ARD3, ATARD2, ARD1, ARD4, AT5G53850, AT2G05830, MTK, AT4G34840, MTN1, SPDS1, SPDS2, ACL5, SPDS3, SAMDC, AT3G25570, AT5G15950, BUD2, CBL, MS2, ATMS1, MS3, HMT3, HMT-1, HMT2, SAM1, MAT3, MTO3, SAM-2, SAHH2, HOG1, CMT3, CMT1, AT4G08990, MEE57, DMT2, CMT2, MET1, AT1G33320, MTO1, MGL, AT1G55880, OASB, CS26, CYSD1, OASA2, OASC, CYSC1, OASA1, CYSD2, DES1, SERAT2;1, ATSERAT3;1, SERAT2;2, SERAT3;2, SERAT1;1, ASP4, ASP1, ASP5, ASP3, ASP2, RDH2, MST1, AT4G17260

Subsystem: Cysteine and methionine metabolism